One subsystem of EMBL GEMs Rhodococcus maanshanensis NBRC 100610, a genome-scale metabolic model of Rhodococcus maanshanensis NBRC 100610: 17 reactions and 38 genes.
The model file names no subsystems; reactions are grouped by the subsystem or pathway that their identifiers have in BiGG, VMH, KEGG or MetaCyc, so a group may be only a fragment of its pathway.

- 2 H+ [cytosol] + 0.5 O2 [cytosol] + Ubiquinol-8 [cytosol] → H2O [cytosol] + Ubiquinone-8 [cytosol] + 2 H+ [extracellular space]. Cytochrome oxidase bd (ubiquinol-8: 2 protons), encoded by WP_027503398.1 and WP_072754167.1 and WP_072754168.1 and WP_072754169.1.
- Ubiquinone-8 [cytosol] + D-Glucose [periplasm] + H2O [periplasm] → Ubiquinol-8 [cytosol] + D-Gluconate [periplasm] + H+ [periplasm]. Glucose dehydrogenase (ubiquinone-8 as acceptor) (periplasm), encoded by WP_083576933.1.
- L-Lactate + Ubiquinone-8 → Pyruvate + Ubiquinol-8 in the cytosol. L-Lactate dehydrogenase (ubiquinone) (EC 1.1.2.3), encoded by WP_083576910.1.
- H2O + Pyruvate + Ubiquinone-8 → Acetate + CO2 + Ubiquinol-8 in the cytosol. Pyruvate oxidase, encoded by WP_072751609.1.
- H+ + Nicotinamide adenine dinucleotide - reduced + Ubiquinone-8 → Nicotinamide adenine dinucleotide + Ubiquinol-8 in the cytosol. NADH dehydrogenase (ubiquinone-8 ), encoded by WP_072749758.1 or WP_072749912.1 or WP_072753219.1 or WP_072754219.1.
- 2-Demethylmenaquinone 8 + H+ + Nicotinamide adenine dinucleotide - reduced → 2-Demethylmenaquinol 8 + Nicotinamide adenine dinucleotide in the cytosol. NADH dehydrogenase (demethylmenaquinone-8 & 0 protons), encoded by WP_072749758.1 or WP_072749912.1 or WP_072753219.1 or WP_072754219.1.
- H+ + Nicotinamide adenine dinucleotide phosphate - reduced + Ubiquinone-8 → Nicotinamide adenine dinucleotide phosphate + Ubiquinol-8 in the cytosol. NADPH Quinone Reductase (Ubiquinone-8), encoded by WP_072750938.1.
- Nicotinamide adenine dinucleotide + Nicotinamide adenine dinucleotide phosphate - reduced → Nicotinamide adenine dinucleotide - reduced + Nicotinamide adenine dinucleotide phosphate in the cytosol. NAD transhydrogenase (EC 1.6.1.3), encoded by WP_072750718.1 or WP_072754091.1 or (WP_027501548.1 and WP_072751815.1 and WP_072751817.1).
- 2 H+ [cytosol] + Nitrate [cytosol] + Ubiquinol-8 [cytosol] → H2O [cytosol] + Nitrite [cytosol] + Ubiquinone-8 [cytosol] + 2 H+ [extracellular space]. Nitrate reductase (Ubiquinol-8), encoded by WP_072753862.1 and WP_072753863.1 and WP_072753864.1 and WP_072753884.1.
- 5 H+ + 3 Nicotinamide adenine dinucleotide - reduced + Nitrite → 2 H2O + 3 Nicotinamide adenine dinucleotide + Ammonium in the cytosol. Nitrite Reductase (NADH) (EC 1.7.1.4), encoded by (WP_072754005.1 and WP_072754006.1) or (WP_027499952.1 and WP_027500139.1 and WP_072752396.1).
- H+ + Nicotinamide adenine dinucleotide phosphate - reduced + Ubiquinone → Nicotinamide adenine dinucleotide phosphate + Ubiquinol in the cytosol. QRr, encoded by WP_072753943.1.
- H+ + Nicotinamide adenine dinucleotide phosphate - reduced + Oxidized thioredoxin → Nicotinamide adenine dinucleotide phosphate + Reduced thioredoxin in the cytosol. Thioredoxin reductase (NADPH) (EC 1.8.1.9), encoded by WP_027502010.1 or WP_027502179.1 or WP_072750325.1 or WP_072750718.1 or WP_072752790.1.
- 2 H+ [cytosol] + 2 Ferricytochrome c [cytosol] + Ubiquinol [cytosol] → 2 H+ [extracellular space] + 2 Ferrocytochrome c C42H53FeN8O6S2 [cytosol] + Ubiquinone [cytosol]. CYO1a, encoded by WP_072754053.1 and WP_072754054.1 and WP_083576921.1.
- 0.5 O2 + 2 Ferrocytochrome c C42H53FeN8O6S2 → H2O + 2 Ferricytochrome c in the cytosol. CYO1b, encoded by WP_072750225.1 and WP_072752047.1 and WP_072754048.1 and WP_072754055.1.
- L-Lactate + Menaquinone 8 → Menaquinol 8 + Pyruvate in the cytosol. L-Lactate dehydrogenase (menaquinone) (EC 1.1.2.3), encoded by WP_083576910.1.
- 2 H+ [cytosol] + Menaquinol 8 [cytosol] + Nitrate [cytosol] → H2O [cytosol] + Menaquinone 8 [cytosol] + Nitrite [cytosol] + 2 H+ [extracellular space]. Nitrate reductase (Menaquinol-8), encoded by WP_072753862.1 and WP_072753863.1 and WP_072753864.1 and WP_072753884.1.
- H+ + Menaquinone 8 + Nicotinamide adenine dinucleotide - reduced → Menaquinol 8 + Nicotinamide adenine dinucleotide in the cytosol. NADH dehydrogenase (menaquinone-8 & 0 protons), encoded by WP_072749758.1 or WP_072749912.1 or WP_072753219.1 or WP_072754219.1.

Subsystem: Oxidative Phosphorylation